# Protein translocation > nucleus > nucleocytoplasmic transport > Ran-activating protein (Ran-GAP)

Organism: Zea mays
Source: MapMan bin assignment (PLAZA 5.0)

Genes assigned to this bin (2):
- LOC100191507 (putative RAN GTPase activating family protein)
- LOC100381804 (uncharacterized LOC100381804)

Identifier: 23.5.1.4
Parent bin: Protein translocation > nucleus > nucleocytoplasmic transport
